Carbon fixation in photosynthetic organisms in Cryptococcus neoformans
Subsystem of Cryptococcus neoformans var. grubii H99 (sysyboom/iCNG99), a genome-scale metabolic model of Cryptococcus neoformans. It holds 22 reactions and 22 genes.

1. D-fructose-1,6-bisphosphate D-glyceraldehyde-3-phosphate-lyase (glycerone-phosphate-forming), EC 4.1.2.13
   D-Fructose 1,6-bisphosphate <=> Glycerone phosphate + D-Glyceraldehyde 3-phosphate  (cytoplasm)
   Genes: CNAG_06770 or CNAG_01675
   Note: homology;annotation

2. sedoheptulose 1,7-bisphosphate D-glyceraldehyde-3-phosphate-lyase, EC 4.1.2.13
   Sedoheptulose 1,7-bisphosphate <=> Glycerone phosphate + D-Erythrose 4-phosphate  (cytoplasm)
   Genes: CNAG_06770 or CNAG_01675
   Note: homology;annotation

3. D-glyceraldehyde-3-phosphate aldose-ketose-isomerase, EC 5.3.1.1
   D-Glyceraldehyde 3-phosphate <=> Glycerone phosphate  (cytoplasm)
   Genes: CNAG_02035
   Note: homology;annotation

4. D-Fructose 6-phosphate:D-glyceraldehyde-3-phosphate glycolaldehyde transferase, EC 2.2.1.1
   D-Glyceraldehyde 3-phosphate + D-Fructose 6-phosphate => D-Xylulose 5-phosphate + D-Erythrose 4-phosphate  (cytoplasm)
   Genes: CNAG_07445
   Note: homology;annotation

5. sedoheptulose-7-phosphate:D-glyceraldehyde-3-phosphate glycolaldehyde transferase, EC 2.2.1.1
   Sedoheptulose 7-phosphate + D-Glyceraldehyde 3-phosphate <=> D-Xylulose 5-phosphate + D-Ribose 5-phosphate  (cytoplasm)
   Genes: CNAG_07445
   Note: homology;annotation

6. D-ribose-5-phosphate aldose-ketose-isomerase, EC 5.3.1.6
   D-Ribose 5-phosphate <=> D-Ribulose 5-phosphate  (cytoplasm)
   Genes: CNAG_00827 or CNAG_01395
   Note: homology;annotation;merlin

7. D-Ribulose-5-phosphate 3-epimerase, EC 5.1.3.1
   D-Ribulose 5-phosphate <=> D-Xylulose 5-phosphate  (cytoplasm)
   Genes: CNAG_00684
   Note: homology;annotation

8. D-xylulose 5-phosphate D-glyceraldehyde-3-phosphate-lyase (adding phosphate; acetyl-phosphate-forming), EC 4.1.2.9
   Orthophosphate + D-Xylulose 5-phosphate => H2O + D-Glyceraldehyde 3-phosphate + Acetyl phosphate  (cytoplasm)
   Genes: CNAG_02230 or CNAG_06923
   Note: homology;annotation

9. D-glyceraldehyde-3-phosphate:NAD+ oxidoreductase (phosphorylating), EC 1.2.1.12, 1.2.1.59
   Orthophosphate + NAD+ + D-Glyceraldehyde 3-phosphate <=> NADH + H+ + 3-Phospho-D-glyceroyl phosphate  (cytoplasm)
   Genes: CNAG_06699 or CNAG_04523
   Note: homology;annotation;merlin

10. D-glyceraldehyde-3-phosphate:NADP+ oxidoreductase (phosphorylating), EC 1.2.1.13, 1.2.1.59
   Orthophosphate + NADP+ + D-Glyceraldehyde 3-phosphate <=> NADPH + H+ + 3-Phospho-D-glyceroyl phosphate  (cytoplasm)
   Genes: CNAG_06699

11. ATP:3-phospho-D-glycerate 1-phosphotransferase, EC 2.7.2.3
   ATP + 3-Phospho-D-glycerate <=> ADP + 3-Phospho-D-glyceroyl phosphate  (cytoplasm)
   Genes: CNAG_03358
   Note: homology;annotation

12. (S)-malate:NAD+ oxidoreductase (decarboxylating), EC 1.1.1.38, 1.1.1.39
   NAD+ + (S)-Malate => Pyruvate + NADH + CO2  (mitochondria)
   Genes: CNAG_06374 or CNAG_06638 or CNAG_04326
   Note: homology;annotation

13. L-Alanine:2-oxoglutarate aminotransferase, EC 2.6.1.2
   L-Alanine + 2-Oxoglutarate <=> Pyruvate + L-Glutamate  (mitochondria)
   Genes: CNAG_03436
   Note: homology;annotation

14. L-Aspartate:2-oxoglutarate aminotransferase, EC 2.6.1.1
   L-Aspartate + 2-Oxoglutarate <=> Oxaloacetate + L-Glutamate  (mitochondria)
   Genes: CNAG_06088 or CNAG_06026
   Note: homology;annotation

15. (S)-malate:NAD+ oxidoreductase, EC 1.1.1.37, 1.1.1.299
   NAD+ + (S)-Malate <=> Oxaloacetate + NADH + H+  (mitochondria)
   Genes: CNAG_03266 or CNAG_03225
   Note: homology;annotation

16. (S)-Malate:NADP+ oxidoreductase(oxaloacetate-decarboxylating), EC 1.1.1.40
   NADP+ + (S)-Malate => Pyruvate + NADPH + CO2  (mitochondria)
   Genes: CNAG_06374
   Note: homology;annotation

17. L-Aspartate:2-oxoglutarate aminotransferase, EC 2.6.1.1
   L-Aspartate + 2-Oxoglutarate <=> Oxaloacetate + L-Glutamate  (cytoplasm)
   Genes: CNAG_06088 or CNAG_06026
   Note: homology;annotation

18. L-Alanine:2-oxoglutarate aminotransferase, EC 2.6.1.2
   L-Alanine + 2-Oxoglutarate <=> Pyruvate + L-Glutamate  (cytoplasm)
   Genes: CNAG_03436
   Note: homology;annotation

19. ATP:oxaloacetate carboxy-lyase (transphosphorylating;phosphoenolpyruvate-forming), EC 4.1.1.49
   Oxaloacetate + ATP => Phosphoenolpyruvate + CO2 + ADP  (cytoplasm)
   Genes: CNAG_04217
   Note: homology;annotation

20. (S)-malate:NAD+ oxidoreductase, EC 1.1.1.37, 1.1.1.299
   NAD+ + (S)-Malate <=> Oxaloacetate + NADH + H+  (cytoplasm)
   Genes: CNAG_03266 or CNAG_03225
   Note: homology;annotation

21. D-Fructose-1,6-bisphosphate 1-phosphohydrolase, EC 3.1.3.11
   H2O + D-Fructose 1,6-bisphosphate => Orthophosphate + D-Fructose 6-phosphate  (cytoplasm)
   Genes: CNAG_00057
   Note: homology;annotation

22. D-fructose-6-phosphate D-erythrose-4-phosphate-lyase (adding phosphate; acetyl-phosphate-forming), EC 4.1.2.22
   Orthophosphate + D-Fructose 6-phosphate => H2O + D-Erythrose 4-phosphate + Acetyl phosphate  (cytoplasm)
   Genes: CNAG_02230 or CNAG_06923
   Note: homology;annotation